Organism: Linum usitatissimum
Source: PlantRegMap
Method: promoter scan with the factor's binding motif, no further support

Genes with the motif in their promoter (1875):
Lus10024785.g, Lus10009764.g, Lus10019567.g, Lus10021753.g, Lus10003844.g, Lus10001710.g, Lus10014668.g, Lus10037145.g, Lus10005586.g, Lus10036394.g, Lus10000592.g, Lus10026325.g, Lus10022445.g, Lus10026621.g, Lus10023140.g, Lus10010921.g, Lus10035890.g, Lus10025511.g, Lus10015098.g, Lus10035827.g, Lus10020181.g, Lus10031156.g, Lus10022759.g, Lus10021305.g, Lus10039293.g,
Lus10036988.g, Lus10003957.g, Lus10014209.g, Lus10023802.g, Lus10002627.g, Lus10038710.g, Lus10017821.g, Lus10013509.g, Lus10032245.g, Lus10020699.g, Lus10023745.g, Lus10015674.g, Lus10025508.g, Lus10001224.g, Lus10029829.g, Lus10028607.g, Lus10010672.g, Lus10029357.g, Lus10004453.g, Lus10032075.g, Lus10035438.g, Lus10025856.g, Lus10032821.g, Lus10032919.g, Lus10022427.g,
Lus10010073.g, Lus10026245.g, Lus10007555.g, Lus10010311.g, Lus10010162.g, Lus10012914.g, Lus10025551.g, Lus10006338.g, Lus10035499.g, Lus10015623.g, Lus10008009.g, Lus10000196.g, Lus10033669.g, Lus10018613.g, Lus10017689.g, Lus10010195.g, Lus10029593.g, Lus10009629.g, Lus10031538.g, Lus10021958.g, Lus10016918.g, Lus10030942.g, Lus10023504.g, Lus10003826.g, Lus10017743.g,
Lus10003593.g, Lus10034466.g, Lus10023738.g, Lus10032699.g, Lus10043142.g, Lus10024839.g, Lus10013076.g, Lus10034099.g, Lus10024530.g, Lus10029190.g, Lus10004649.g, Lus10037762.g, Lus10022752.g, Lus10011153.g, Lus10016850.g, Lus10007273.g, Lus10040334.g, Lus10021329.g, Lus10021009.g, Lus10042873.g, Lus10027737.g, Lus10039594.g, Lus10038622.g, Lus10000208.g, Lus10008796.g,
Lus10027202.g, Lus10031040.g, Lus10010369.g, Lus10002585.g, Lus10031696.g, Lus10028000.g, Lus10020084.g, Lus10006884.g, Lus10010453.g, Lus10004384.g, Lus10021307.g, Lus10011308.g, Lus10034201.g, Lus10018330.g, Lus10012934.g, Lus10026686.g, Lus10031219.g, Lus10025429.g, Lus10018605.g, Lus10039260.g, Lus10022118.g, Lus10001654.g, Lus10027759.g, Lus10024990.g, Lus10009301.g,
Lus10028163.g, Lus10016017.g, Lus10011670.g, Lus10036393.g, Lus10009949.g, Lus10027715.g, Lus10027052.g, Lus10001335.g, Lus10036269.g, Lus10028817.g, Lus10041740.g, Lus10013815.g, Lus10017014.g, Lus10024187.g, Lus10040546.g, Lus10023591.g, Lus10006960.g, Lus10011034.g, Lus10030205.g, Lus10030951.g, Lus10036609.g, Lus10039002.g, Lus10033343.g, Lus10032839.g, Lus10041137.g,
Lus10034163.g, Lus10040717.g, Lus10015810.g, Lus10042977.g, Lus10017889.g, Lus10002543.g, Lus10028703.g, Lus10017009.g, Lus10036545.g, Lus10008247.g, Lus10021791.g, Lus10030420.g, Lus10025218.g, Lus10042851.g, Lus10006438.g, Lus10007428.g, Lus10014999.g, Lus10015366.g, Lus10021457.g, Lus10032076.g, Lus10016933.g, Lus10027592.g, Lus10027157.g, Lus10005634.g, Lus10023541.g,
Lus10008315.g, Lus10021567.g, Lus10026334.g, Lus10030262.g, Lus10023030.g, Lus10024266.g, Lus10039896.g, Lus10019178.g, Lus10035629.g, Lus10030221.g, Lus10023624.g, Lus10001468.g, Lus10038981.g, Lus10031643.g, Lus10018288.g, Lus10038085.g, Lus10003429.g, Lus10015820.g, Lus10006741.g, Lus10024311.g, Lus10033928.g, Lus10023621.g, Lus10016120.g, Lus10024974.g, Lus10022647.g,
Lus10041364.g, Lus10003348.g, Lus10001916.g, Lus10022258.g, Lus10043357.g, Lus10017482.g, Lus10015123.g, Lus10022057.g, Lus10030377.g, Lus10025471.g, Lus10015178.g, Lus10004381.g, Lus10037245.g, Lus10030520.g, Lus10026268.g, Lus10020551.g, Lus10012463.g, Lus10036995.g, Lus10038669.g, Lus10032112.g, Lus10004110.g, Lus10018498.g, Lus10009641.g, Lus10033507.g, Lus10037500.g,
Lus10040945.g, Lus10009084.g, Lus10009800.g, Lus10008956.g, Lus10001607.g, Lus10023538.g, Lus10039571.g, Lus10016452.g, Lus10026842.g, Lus10031052.g, Lus10021853.g, Lus10009047.g, Lus10007913.g, Lus10036435.g, Lus10021585.g, Lus10003498.g, Lus10003746.g, Lus10003559.g, Lus10022456.g, Lus10005167.g, Lus10028019.g, Lus10023588.g, Lus10016272.g, Lus10024953.g, Lus10024082.g,
Lus10032141.g, Lus10018410.g, Lus10020542.g, Lus10037386.g, Lus10004749.g, Lus10022163.g, Lus10038950.g, Lus10022773.g, Lus10032509.g, Lus10018796.g, Lus10036405.g, Lus10030325.g, Lus10024134.g, Lus10040489.g, Lus10008761.g, Lus10015495.g, Lus10028908.g, Lus10018615.g, Lus10017102.g, Lus10030576.g, Lus10013009.g, Lus10004813.g, Lus10020873.g, Lus10007906.g, Lus10006346.g,
Lus10012906.g, Lus10019517.g, Lus10015538.g, Lus10028853.g, Lus10011527.g, Lus10011961.g, Lus10022622.g, Lus10041605.g, Lus10017515.g, Lus10038681.g, Lus10042656.g, Lus10032918.g, Lus10021005.g, Lus10011383.g, Lus10039586.g, Lus10029205.g, Lus10034551.g, Lus10016581.g, Lus10025075.g, Lus10001124.g, Lus10018416.g, Lus10015629.g, Lus10008856.g, Lus10035314.g, Lus10010881.g,
Lus10022331.g, Lus10038518.g, Lus10009071.g, Lus10026437.g, Lus10021096.g, Lus10036210.g, Lus10040194.g, Lus10012479.g, Lus10007389.g, Lus10033919.g, Lus10023255.g, Lus10038355.g, Lus10014943.g, Lus10003911.g, Lus10014780.g, Lus10016211.g, Lus10031013.g, Lus10030953.g, Lus10013639.g, Lus10000244.g, Lus10038336.g, Lus10031114.g, Lus10041610.g, Lus10037805.g, Lus10014137.g,
Lus10034395.g, Lus10027699.g, Lus10026618.g, Lus10029433.g, Lus10034037.g, Lus10025020.g, Lus10039587.g, Lus10029696.g, Lus10035388.g, Lus10001314.g, Lus10028332.g, Lus10015588.g, Lus10031665.g, Lus10007625.g, Lus10017643.g, Lus10042157.g, Lus10039170.g, Lus10028011.g, Lus10006854.g, Lus10030532.g, Lus10024682.g, Lus10001304.g, Lus10031698.g, Lus10016540.g, Lus10033410.g,
Lus10020249.g, Lus10023464.g, Lus10005378.g, Lus10031304.g, Lus10025961.g, Lus10040181.g, Lus10020748.g, Lus10030389.g, Lus10004517.g, Lus10017632.g, Lus10017922.g, Lus10011595.g, Lus10008035.g, Lus10033255.g, Lus10032043.g, Lus10000549.g, Lus10010178.g, Lus10043295.g, Lus10015840.g, Lus10017043.g, Lus10016720.g, Lus10033826.g, Lus10039172.g, Lus10024831.g, Lus10029183.g,
Lus10031182.g, Lus10024791.g, Lus10038843.g, Lus10016200.g, Lus10022698.g, Lus10023845.g, Lus10004970.g, Lus10007617.g, Lus10027890.g, Lus10041167.g, Lus10008218.g, Lus10002968.g, Lus10037815.g, Lus10016647.g, Lus10037289.g, Lus10014242.g, Lus10011446.g, Lus10027962.g, Lus10037984.g, Lus10022135.g, Lus10014191.g, Lus10016424.g, Lus10003940.g, Lus10005691.g, Lus10007904.g,
Lus10019875.g, Lus10025001.g, Lus10025019.g, Lus10020504.g, Lus10009194.g, Lus10005069.g, Lus10039185.g, Lus10006977.g, Lus10013071.g, Lus10030836.g, Lus10026928.g, Lus10004106.g, Lus10002632.g, Lus10000960.g, Lus10040422.g, Lus10027700.g, Lus10019966.g, Lus10005072.g, Lus10007124.g, Lus10034530.g, Lus10031292.g, Lus10029332.g, Lus10003447.g, Lus10002871.g, Lus10006876.g,
Lus10042470.g, Lus10021651.g, Lus10035394.g, Lus10034126.g, Lus10036756.g, Lus10038374.g, Lus10030843.g, Lus10037938.g, Lus10027557.g, Lus10016516.g, Lus10022547.g, Lus10042548.g, Lus10002689.g, Lus10032975.g, Lus10018193.g, Lus10033077.g, Lus10036811.g, Lus10014210.g, Lus10002237.g, Lus10043303.g, Lus10027051.g, Lus10008620.g, Lus10037979.g, Lus10011760.g, Lus10027739.g,
Lus10027344.g, Lus10026785.g, Lus10021961.g, Lus10000930.g, Lus10032009.g, Lus10027726.g, Lus10029068.g, Lus10030999.g, Lus10002953.g, Lus10013946.g, Lus10032484.g, Lus10018951.g, Lus10013047.g, Lus10007797.g, Lus10022565.g, Lus10018984.g, Lus10009789.g, Lus10019376.g, Lus10026127.g, Lus10018557.g, Lus10033094.g, Lus10019374.g, Lus10011144.g, Lus10027382.g, Lus10019161.g,
Lus10019267.g, Lus10011447.g, Lus10043016.g, Lus10039877.g, Lus10003140.g, Lus10012150.g, Lus10001864.g, Lus10014200.g, Lus10026836.g, Lus10023014.g, Lus10032532.g, Lus10014131.g, Lus10029239.g, Lus10013452.g, Lus10033186.g, Lus10022382.g, Lus10015991.g, Lus10032163.g, Lus10022380.g, Lus10036878.g, Lus10019202.g, Lus10028028.g, Lus10034178.g, Lus10043183.g, Lus10002055.g,
Lus10008535.g, Lus10007876.g, Lus10011151.g, Lus10015330.g, Lus10025003.g, Lus10039108.g, Lus10007054.g, Lus10018975.g, Lus10037760.g, Lus10022515.g, Lus10037825.g, Lus10012043.g, Lus10030129.g, Lus10021708.g, Lus10029437.g, Lus10041080.g, Lus10032259.g, Lus10009663.g, Lus10020822.g, Lus10039835.g, Lus10003838.g, Lus10012688.g, Lus10027939.g, Lus10002875.g, Lus10001575.g,
Lus10021436.g, Lus10020984.g, Lus10031398.g, Lus10031236.g, Lus10015456.g, Lus10036510.g, Lus10035133.g, Lus10001793.g, Lus10036739.g, Lus10002426.g, Lus10014041.g, Lus10002528.g, Lus10006869.g, Lus10023343.g, Lus10007747.g, Lus10020615.g, Lus10020083.g, Lus10027536.g, Lus10024703.g, Lus10010202.g, Lus10023627.g, Lus10027988.g, Lus10034088.g, Lus10043108.g, Lus10035296.g,
Lus10003766.g, Lus10032678.g, Lus10040897.g, Lus10017366.g, Lus10019765.g, Lus10009323.g, Lus10019351.g, Lus10011449.g, Lus10019200.g, Lus10022908.g, Lus10025201.g, Lus10037857.g, Lus10002926.g, Lus10016013.g, Lus10001052.g, Lus10011152.g, Lus10025175.g, Lus10024286.g, Lus10000590.g, Lus10009016.g, Lus10035564.g, Lus10023881.g, Lus10025165.g, Lus10001576.g, Lus10012382.g,
Lus10029346.g, Lus10011781.g, Lus10032262.g, Lus10008293.g, Lus10026784.g, Lus10025135.g, Lus10042144.g, Lus10002252.g, Lus10010933.g, Lus10040503.g, Lus10014249.g, Lus10002179.g, Lus10027846.g, Lus10019775.g, Lus10041008.g, Lus10038506.g, Lus10043439.g, Lus10012246.g, Lus10006473.g, Lus10012841.g, Lus10034074.g, Lus10009866.g, Lus10035541.g, Lus10024351.g, Lus10011538.g,
Lus10035038.g, Lus10014672.g, Lus10029337.g, Lus10007236.g, Lus10001744.g, Lus10024696.g, Lus10036496.g, Lus10023066.g, Lus10016426.g, Lus10019970.g, Lus10006065.g, Lus10030367.g, Lus10012812.g, Lus10002402.g, Lus10004202.g, Lus10037824.g, Lus10012639.g, Lus10034563.g, Lus10013512.g, Lus10005100.g, Lus10038203.g, Lus10013995.g, Lus10038996.g, Lus10023197.g, Lus10017214.g,
Lus10009355.g, Lus10032422.g, Lus10033598.g, Lus10036601.g, Lus10021713.g, Lus10026625.g, Lus10012231.g, Lus10033453.g, Lus10017642.g, Lus10015816.g, Lus10026751.g, Lus10024252.g, Lus10018863.g, Lus10007868.g, Lus10032444.g, Lus10011551.g, Lus10004366.g, Lus10002696.g, Lus10038358.g, Lus10037390.g, Lus10032601.g, Lus10005815.g, Lus10000750.g, Lus10008593.g, Lus10017449.g,
Lus10020261.g, Lus10042904.g, Lus10018985.g, Lus10017467.g, Lus10028162.g, Lus10006315.g, Lus10024693.g, Lus10002591.g, Lus10025025.g, Lus10035064.g, Lus10009222.g, Lus10004969.g, Lus10039411.g, Lus10004419.g, Lus10034468.g, Lus10041943.g, Lus10024886.g, Lus10030185.g, Lus10023095.g, Lus10025337.g, Lus10006155.g, Lus10020021.g, Lus10042943.g, Lus10037897.g, Lus10037812.g,
Lus10009816.g, Lus10008568.g, Lus10026353.g, Lus10023841.g, Lus10034764.g, Lus10004328.g, Lus10037066.g, Lus10019083.g, Lus10002391.g, Lus10030432.g, Lus10028674.g, Lus10043482.g, Lus10010325.g, Lus10001681.g, Lus10014714.g, Lus10027818.g, Lus10010790.g, Lus10019189.g, Lus10036232.g, Lus10014123.g, Lus10018937.g, Lus10020191.g, Lus10034179.g, Lus10006123.g, Lus10020516.g,
Lus10024406.g, Lus10024376.g, Lus10030445.g, Lus10027204.g, Lus10040748.g, Lus10039519.g, Lus10010032.g, Lus10020377.g, Lus10023115.g, Lus10030352.g, Lus10035378.g, Lus10008855.g, Lus10010360.g, Lus10003786.g, Lus10013227.g, Lus10014627.g, Lus10019969.g, Lus10037094.g, Lus10000556.g, Lus10038166.g, Lus10024697.g, Lus10039832.g, Lus10027234.g, Lus10033835.g, Lus10026269.g,
Lus10030005.g, Lus10027346.g, Lus10006659.g, Lus10002112.g, Lus10000851.g, Lus10021154.g, Lus10011175.g, Lus10007386.g, Lus10000673.g, Lus10043045.g, Lus10010292.g, Lus10037855.g, Lus10027166.g, Lus10024629.g, Lus10008194.g, Lus10018571.g, Lus10004734.g, Lus10001573.g, Lus10006747.g, Lus10021254.g, Lus10008406.g, Lus10013082.g, Lus10017151.g, Lus10034679.g, Lus10027092.g,
Lus10041476.g, Lus10038579.g, Lus10038035.g, Lus10013228.g, Lus10036116.g, Lus10030077.g, Lus10042402.g, Lus10024913.g, Lus10011535.g, Lus10004892.g, Lus10040537.g, Lus10028861.g, Lus10019421.g, Lus10020804.g, Lus10031500.g, Lus10043292.g, Lus10024919.g, Lus10017493.g, Lus10002021.g, Lus10035293.g, Lus10017153.g, Lus10041029.g, Lus10002672.g, Lus10020660.g, Lus10035097.g,
Lus10028662.g, Lus10026846.g, Lus10007010.g, Lus10005983.g, Lus10019720.g, Lus10034995.g, Lus10008124.g, Lus10038964.g, Lus10005527.g, Lus10008729.g, Lus10033695.g, Lus10000421.g, Lus10006207.g, Lus10037412.g, Lus10006578.g, Lus10028138.g, Lus10033650.g, Lus10022873.g, Lus10038990.g, Lus10015766.g, Lus10041109.g, Lus10007556.g, Lus10034949.g, Lus10022115.g, Lus10030515.g,
Lus10026596.g, Lus10012187.g, Lus10012857.g, Lus10011743.g, Lus10031556.g, Lus10007409.g, Lus10017013.g, Lus10020583.g, Lus10018746.g, Lus10036784.g, Lus10030518.g, Lus10035275.g, Lus10038898.g, Lus10024355.g, Lus10004500.g, Lus10006534.g, Lus10008470.g, Lus10038778.g, Lus10017458.g, Lus10016867.g, Lus10033047.g, Lus10019085.g, Lus10030519.g, Lus10030935.g, Lus10020964.g,
Lus10040855.g, Lus10038264.g, Lus10030017.g, Lus10001171.g, Lus10019691.g, Lus10011727.g, Lus10015658.g, Lus10015543.g, Lus10020190.g, Lus10002129.g, Lus10027768.g, Lus10011295.g, Lus10027268.g, Lus10016432.g, Lus10004644.g, Lus10001357.g, Lus10030560.g, Lus10036918.g, Lus10016946.g, Lus10014511.g, Lus10007980.g, Lus10025241.g, Lus10027210.g, Lus10011477.g, Lus10041701.g,
Lus10041428.g, Lus10008345.g, Lus10005921.g, Lus10012638.g, Lus10032092.g, Lus10038373.g, Lus10042696.g, Lus10036551.g, Lus10031961.g, Lus10013557.g, Lus10031042.g, Lus10027503.g, Lus10037517.g, Lus10006511.g, Lus10017274.g, Lus10039955.g, Lus10027240.g, Lus10011807.g, Lus10037546.g, Lus10014960.g, Lus10015210.g, Lus10024551.g, Lus10036076.g, Lus10012209.g, Lus10034220.g,
Lus10025704.g, Lus10023459.g, Lus10005097.g, Lus10003433.g, Lus10038059.g, Lus10027414.g, Lus10004893.g, Lus10025662.g, Lus10028649.g, Lus10000096.g, Lus10026980.g, Lus10005796.g, Lus10000688.g, Lus10017593.g, Lus10023498.g, Lus10021767.g, Lus10033648.g, Lus10006114.g, Lus10033651.g, Lus10020586.g, Lus10021352.g, Lus10005853.g, Lus10033216.g, Lus10039636.g, Lus10019188.g,
Lus10005598.g, Lus10042423.g, Lus10026977.g, Lus10041892.g, Lus10006175.g, Lus10020144.g, Lus10041453.g, Lus10035893.g, Lus10007579.g, Lus10007558.g, Lus10016175.g, Lus10020301.g, Lus10036607.g, Lus10026024.g, Lus10042063.g, Lus10018268.g, Lus10018175.g, Lus10020266.g, Lus10031501.g, Lus10039489.g, Lus10005031.g, Lus10006260.g, Lus10027380.g, Lus10016462.g, Lus10000098.g,
Lus10038330.g, Lus10017659.g, Lus10024040.g, Lus10043409.g, Lus10002905.g, Lus10039943.g, Lus10003999.g, Lus10032873.g, Lus10006293.g, Lus10019068.g, Lus10023112.g, Lus10038535.g, Lus10007562.g, Lus10037717.g, Lus10042750.g, Lus10013555.g, Lus10030018.g, Lus10019906.g, Lus10036139.g, Lus10027828.g, Lus10008853.g, Lus10006712.g, Lus10015640.g, Lus10023360.g, Lus10040019.g,
Lus10011202.g, Lus10042708.g, Lus10004357.g, Lus10027144.g, Lus10011837.g, Lus10029817.g, Lus10003076.g, Lus10043159.g, Lus10016453.g, Lus10017887.g, Lus10037103.g, Lus10041464.g, Lus10025061.g, Lus10039679.g, Lus10031386.g, Lus10000300.g, Lus10024509.g, Lus10019915.g, Lus10004140.g, Lus10040434.g, Lus10034481.g, Lus10021583.g, Lus10043214.g, Lus10002780.g, Lus10009048.g,
Lus10027291.g, Lus10006087.g, Lus10024562.g, Lus10007989.g, Lus10030771.g, Lus10040430.g, Lus10015438.g, Lus10016576.g, Lus10019341.g, Lus10000749.g, Lus10040718.g, Lus10037609.g, Lus10000964.g, Lus10039848.g, Lus10012913.g, Lus10034639.g, Lus10007253.g, Lus10025326.g, Lus10034500.g, Lus10000774.g, Lus10042634.g, Lus10034091.g, Lus10011949.g, Lus10003796.g, Lus10006257.g,
Lus10036746.g, Lus10024968.g, Lus10031938.g, Lus10037444.g, Lus10008342.g, Lus10018003.g, Lus10023260.g, Lus10041264.g, Lus10011712.g, Lus10037317.g, Lus10029085.g, Lus10013986.g, Lus10023429.g, Lus10024447.g, Lus10006517.g, Lus10030062.g, Lus10003290.g, Lus10003179.g, Lus10025181.g, Lus10015910.g, Lus10000729.g, Lus10036852.g, Lus10026530.g, Lus10013350.g, Lus10020140.g,
Lus10028187.g, Lus10030996.g, Lus10035534.g, Lus10033964.g, Lus10027258.g, Lus10012176.g, Lus10020543.g, Lus10018097.g, Lus10023104.g, Lus10027608.g, Lus10008959.g, Lus10035427.g, Lus10035613.g, Lus10031862.g, Lus10039763.g, Lus10000131.g, Lus10026985.g, Lus10004996.g, Lus10010182.g, Lus10032231.g, Lus10032368.g, Lus10034187.g, Lus10025887.g, Lus10014778.g, Lus10028599.g,
Lus10021833.g, Lus10008841.g, Lus10035546.g, Lus10037663.g, Lus10028867.g, Lus10006478.g, Lus10009653.g, Lus10009743.g, Lus10028840.g, Lus10017169.g, Lus10016103.g, Lus10025675.g, Lus10024792.g, Lus10024144.g, Lus10023549.g, Lus10011332.g, Lus10001599.g, Lus10019786.g, Lus10032472.g, Lus10022151.g, Lus10039011.g, Lus10031150.g, Lus10024147.g, Lus10002718.g, Lus10020265.g,
Lus10009291.g, Lus10010415.g, Lus10023288.g, Lus10030133.g, Lus10035365.g, Lus10032590.g, Lus10012928.g, Lus10002401.g, Lus10018833.g, Lus10014245.g, Lus10009652.g, Lus10007728.g, Lus10039167.g, Lus10028598.g, Lus10033854.g, Lus10032263.g, Lus10022889.g, Lus10037543.g, Lus10026965.g, Lus10033351.g, Lus10037674.g, Lus10018092.g, Lus10016713.g, Lus10002701.g, Lus10000351.g,
Lus10034771.g, Lus10002412.g, Lus10011701.g, Lus10016925.g, Lus10002738.g, Lus10013261.g, Lus10033306.g, Lus10022874.g, Lus10011427.g, Lus10042578.g, Lus10037446.g, Lus10016016.g, Lus10035307.g, Lus10005063.g, Lus10003667.g, Lus10005008.g, Lus10011205.g, Lus10004739.g, Lus10028396.g, Lus10036855.g, Lus10037450.g, Lus10030225.g, Lus10032595.g, Lus10005788.g, Lus10037060.g,
Lus10003513.g, Lus10013719.g, Lus10030342.g, Lus10006317.g, Lus10031674.g, Lus10036446.g, Lus10024521.g, Lus10015226.g, Lus10021417.g, Lus10041999.g, Lus10002045.g, Lus10019391.g, Lus10034310.g, Lus10011770.g, Lus10019986.g, Lus10019856.g, Lus10015144.g, Lus10009570.g, Lus10033057.g, Lus10015995.g, Lus10041073.g, Lus10008463.g, Lus10002405.g, Lus10038425.g, Lus10020869.g,
Lus10013598.g, Lus10030441.g, Lus10015173.g, Lus10004865.g, Lus10040146.g, Lus10021842.g, Lus10010560.g, Lus10022832.g, Lus10027681.g, Lus10014261.g, Lus10037097.g, Lus10038880.g, Lus10016129.g, Lus10011898.g, Lus10008435.g, Lus10023107.g, Lus10027609.g, Lus10022209.g, Lus10024341.g, Lus10000839.g, Lus10018001.g, Lus10035433.g, Lus10027287.g, Lus10031904.g, Lus10038841.g,
Lus10023305.g, Lus10036841.g, Lus10003627.g, Lus10006851.g, Lus10042060.g, Lus10011350.g, Lus10028292.g, Lus10027396.g, Lus10002843.g, Lus10014157.g, Lus10022520.g, Lus10012686.g, Lus10006113.g, Lus10015311.g, Lus10017088.g, Lus10021043.g, Lus10026586.g, Lus10016460.g, Lus10039788.g, Lus10036102.g, Lus10027995.g, Lus10026668.g, Lus10028797.g, Lus10029626.g, Lus10033530.g,
Lus10040507.g, Lus10010706.g, Lus10023381.g, Lus10018189.g, Lus10041583.g, Lus10010944.g, Lus10001863.g, Lus10002457.g, Lus10042515.g, Lus10024916.g, Lus10012425.g, Lus10023545.g, Lus10041584.g, Lus10003596.g, Lus10033536.g, Lus10037567.g, Lus10016805.g, Lus10041213.g, Lus10040357.g, Lus10038967.g, Lus10009936.g, Lus10011058.g, Lus10012500.g, Lus10023098.g, Lus10031557.g,
Lus10037593.g, Lus10003122.g, Lus10034559.g, Lus10005684.g, Lus10034161.g, Lus10023670.g, Lus10023484.g, Lus10043331.g, Lus10040921.g, Lus10002207.g, Lus10042425.g, Lus10011475.g, Lus10021105.g, Lus10036836.g, Lus10007838.g, Lus10033600.g, Lus10007396.g, Lus10032364.g, Lus10001995.g, Lus10011054.g, Lus10029158.g, Lus10043294.g, Lus10027150.g, Lus10018261.g, Lus10035841.g,
Lus10019179.g, Lus10017385.g, Lus10043317.g, Lus10006974.g, Lus10013121.g, Lus10011471.g, Lus10016182.g, Lus10024329.g, Lus10006566.g, Lus10005355.g, Lus10016161.g, Lus10035825.g, Lus10007869.g, Lus10006107.g, Lus10009545.g, Lus10009238.g, Lus10035942.g, Lus10024701.g, Lus10038448.g, Lus10004121.g, Lus10043029.g, Lus10037206.g, Lus10023075.g, Lus10038889.g, Lus10011009.g,
Lus10039987.g, Lus10041132.g, Lus10017142.g, Lus10019287.g, Lus10000640.g, Lus10022723.g, Lus10035052.g, Lus10016901.g, Lus10027014.g, Lus10030086.g, Lus10026868.g, Lus10019660.g, Lus10042336.g, Lus10023050.g, Lus10005915.g, Lus10029422.g, Lus10019655.g, Lus10020398.g, Lus10038106.g, Lus10034111.g, Lus10005872.g, Lus10029538.g, Lus10001311.g, Lus10028804.g, Lus10000982.g,
Lus10017477.g, Lus10011265.g, Lus10002504.g, Lus10020427.g, Lus10024227.g, Lus10004958.g, Lus10023254.g, Lus10039413.g, Lus10002390.g, Lus10019027.g, Lus10017927.g, Lus10015340.g, Lus10022923.g, Lus10038723.g, Lus10004731.g, Lus10003406.g, Lus10030265.g, Lus10000551.g, Lus10007807.g, Lus10029800.g, Lus10031867.g, Lus10006787.g, Lus10024014.g, Lus10028556.g, Lus10035031.g,
Lus10021074.g, Lus10028117.g, Lus10036614.g, Lus10006965.g, Lus10022122.g, Lus10012535.g, Lus10031212.g, Lus10002403.g, Lus10028007.g, Lus10017275.g, Lus10020219.g, Lus10019667.g, Lus10005058.g, Lus10020882.g, Lus10020670.g, Lus10039988.g, Lus10003628.g, Lus10028181.g, Lus10024979.g, Lus10002147.g, Lus10039059.g, Lus10028066.g, Lus10035403.g, Lus10038437.g, Lus10008711.g,
Lus10000661.g, Lus10014802.g, Lus10010000.g, Lus10034964.g, Lus10011734.g, Lus10014846.g, Lus10023814.g, Lus10012195.g, Lus10020300.g, Lus10037959.g, Lus10009087.g, Lus10002451.g, Lus10020324.g, Lus10038124.g, Lus10007258.g, Lus10033220.g, Lus10015959.g, Lus10027096.g, Lus10022909.g, Lus10032775.g, Lus10029781.g, Lus10011276.g, Lus10033597.g, Lus10038713.g, Lus10012771.g,
Lus10015480.g, Lus10025933.g, Lus10026756.g, Lus10008437.g, Lus10012167.g, Lus10022780.g, Lus10023151.g, Lus10040235.g, Lus10037650.g, Lus10004278.g, Lus10005595.g, Lus10017804.g, Lus10024627.g, Lus10024914.g, Lus10012884.g, Lus10028794.g, Lus10019899.g, Lus10039450.g, Lus10021628.g, Lus10014654.g, Lus10011649.g, Lus10013890.g, Lus10032731.g, Lus10001366.g, Lus10011678.g,
Lus10008443.g, Lus10018862.g, Lus10019472.g, Lus10000703.g, Lus10040010.g, Lus10001711.g, Lus10007572.g, Lus10006736.g, Lus10020250.g, Lus10021374.g, Lus10038596.g, Lus10041728.g, Lus10010628.g, Lus10020515.g, Lus10023119.g, Lus10005380.g, Lus10026778.g, Lus10040684.g, Lus10025541.g, Lus10008161.g, Lus10041074.g, Lus10022843.g, Lus10029249.g, Lus10028946.g, Lus10010106.g,
Lus10015608.g, Lus10033309.g, Lus10027081.g, Lus10013232.g, Lus10017640.g, Lus10012380.g, Lus10026367.g, Lus10004589.g, Lus10041322.g, Lus10014743.g, Lus10015581.g, Lus10021187.g, Lus10037100.g, Lus10037658.g, Lus10018969.g, Lus10040315.g, Lus10023890.g, Lus10020733.g, Lus10032176.g, Lus10026249.g, Lus10040309.g, Lus10034004.g, Lus10041005.g, Lus10023067.g, Lus10037368.g,
Lus10014372.g, Lus10014244.g, Lus10036249.g, Lus10018015.g, Lus10012258.g, Lus10011154.g, Lus10030489.g, Lus10041383.g, Lus10021011.g, Lus10025276.g, Lus10020369.g, Lus10014825.g, Lus10012344.g, Lus10037548.g, Lus10031060.g, Lus10010958.g, Lus10014076.g, Lus10031970.g, Lus10027589.g, Lus10010614.g, Lus10035644.g, Lus10007232.g, Lus10008686.g, Lus10032852.g, Lus10026773.g,
Lus10015025.g, Lus10000826.g, Lus10003658.g, Lus10029170.g, Lus10036401.g, Lus10027274.g, Lus10030207.g, Lus10034267.g, Lus10039996.g, Lus10013752.g, Lus10030529.g, Lus10013361.g, Lus10035220.g, Lus10013029.g, Lus10027896.g, Lus10005814.g, Lus10001952.g, Lus10018872.g, Lus10035410.g, Lus10002027.g, Lus10021530.g, Lus10010206.g, Lus10041130.g, Lus10016694.g, Lus10015445.g,
Lus10003775.g, Lus10008886.g, Lus10030858.g, Lus10016875.g, Lus10028770.g, Lus10032053.g, Lus10041417.g, Lus10038604.g, Lus10015862.g, Lus10009781.g, Lus10040150.g, Lus10012263.g, Lus10004184.g, Lus10042598.g, Lus10020897.g, Lus10010791.g, Lus10040174.g, Lus10014609.g, Lus10023537.g, Lus10024472.g, Lus10000585.g, Lus10015126.g, Lus10029302.g, Lus10027404.g, Lus10020410.g,
Lus10040381.g, Lus10029657.g, Lus10038944.g, Lus10006071.g, Lus10031933.g, Lus10016093.g, Lus10028097.g, Lus10018597.g, Lus10040161.g, Lus10017135.g, Lus10020012.g, Lus10003602.g, Lus10040895.g, Lus10015607.g, Lus10036764.g, Lus10035404.g, Lus10042882.g, Lus10000983.g, Lus10015617.g, Lus10006020.g, Lus10012487.g, Lus10012811.g, Lus10008172.g, Lus10003960.g, Lus10011625.g,
Lus10037003.g, Lus10000146.g, Lus10003954.g, Lus10015282.g, Lus10035650.g, Lus10042862.g, Lus10022028.g, Lus10017231.g, Lus10028108.g, Lus10013596.g, Lus10035269.g, Lus10022906.g, Lus10012901.g, Lus10029033.g, Lus10005271.g, Lus10042597.g, Lus10042808.g, Lus10017572.g, Lus10026882.g, Lus10027747.g, Lus10040571.g, Lus10032516.g, Lus10030548.g, Lus10014329.g, Lus10033133.g,
Lus10014783.g, Lus10018860.g, Lus10034702.g, Lus10013763.g, Lus10027031.g, Lus10025452.g, Lus10043330.g, Lus10028005.g, Lus10043140.g, Lus10023465.g, Lus10014962.g, Lus10014546.g, Lus10038390.g, Lus10019602.g, Lus10030281.g, Lus10041504.g, Lus10000787.g, Lus10034176.g, Lus10009495.g, Lus10009876.g, Lus10025576.g, Lus10006466.g, Lus10022390.g, Lus10011429.g, Lus10011320.g,
Lus10002128.g, Lus10016143.g, Lus10000644.g, Lus10031064.g, Lus10006711.g, Lus10026682.g, Lus10031006.g, Lus10005672.g, Lus10021688.g, Lus10043154.g, Lus10032102.g, Lus10026966.g, Lus10004250.g, Lus10017163.g, Lus10001627.g, Lus10015323.g, Lus10032893.g, Lus10023326.g, Lus10037849.g, Lus10034806.g, Lus10009025.g, Lus10029365.g, Lus10023036.g, Lus10024986.g, Lus10040162.g,
Lus10020963.g, Lus10037903.g, Lus10009860.g, Lus10032419.g, Lus10025118.g, Lus10033168.g, Lus10004289.g, Lus10016579.g, Lus10020948.g, Lus10020585.g, Lus10030830.g, Lus10027237.g, Lus10036783.g, Lus10036467.g, Lus10010828.g, Lus10021332.g, Lus10030300.g, Lus10028008.g, Lus10014742.g, Lus10037835.g, Lus10024952.g, Lus10025215.g, Lus10035418.g, Lus10020165.g, Lus10010619.g,
Lus10015260.g, Lus10037558.g, Lus10012377.g, Lus10039081.g, Lus10040070.g, Lus10024698.g, Lus10009687.g, Lus10036838.g, Lus10033866.g, Lus10004655.g, Lus10040094.g, Lus10036464.g, Lus10002284.g, Lus10039188.g, Lus10043474.g, Lus10018250.g, Lus10009309.g, Lus10008682.g, Lus10005322.g, Lus10035899.g, Lus10018675.g, Lus10023666.g, Lus10026704.g, Lus10001126.g, Lus10001704.g,
Lus10017568.g, Lus10024636.g, Lus10008666.g, Lus10029874.g, Lus10014281.g, Lus10026247.g, Lus10019481.g, Lus10017696.g, Lus10022244.g, Lus10020376.g, Lus10029423.g, Lus10016149.g, Lus10016303.g, Lus10025365.g, Lus10003606.g, Lus10027900.g, Lus10009877.g, Lus10000725.g, Lus10009662.g, Lus10009658.g, Lus10040519.g, Lus10013754.g, Lus10003197.g, Lus10011790.g, Lus10007271.g,
Lus10027391.g, Lus10017123.g, Lus10013041.g, Lus10040691.g, Lus10023084.g, Lus10030784.g, Lus10020970.g, Lus10025772.g, Lus10001966.g, Lus10032508.g, Lus10030000.g, Lus10022870.g, Lus10035500.g, Lus10025616.g, Lus10013056.g, Lus10030752.g, Lus10011682.g, Lus10025639.g, Lus10006605.g, Lus10038063.g, Lus10009352.g, Lus10036891.g, Lus10008195.g, Lus10007521.g, Lus10028723.g,
Lus10006763.g, Lus10008676.g, Lus10032925.g, Lus10033260.g, Lus10035055.g, Lus10025430.g, Lus10016681.g, Lus10040851.g, Lus10032645.g, Lus10011698.g, Lus10029555.g, Lus10034343.g, Lus10024873.g, Lus10018318.g, Lus10024994.g, Lus10030304.g, Lus10035527.g, Lus10001742.g, Lus10011841.g, Lus10031012.g, Lus10009020.g, Lus10038917.g, Lus10000272.g, Lus10025440.g, Lus10039137.g,
Lus10015326.g, Lus10003427.g, Lus10031282.g, Lus10008536.g, Lus10035602.g, Lus10019436.g, Lus10030079.g, Lus10031989.g, Lus10039410.g, Lus10000963.g, Lus10011957.g, Lus10033383.g, Lus10029813.g, Lus10032118.g, Lus10036714.g, Lus10000727.g, Lus10011128.g, Lus10004247.g, Lus10028687.g, Lus10035573.g, Lus10024476.g, Lus10025578.g, Lus10022032.g, Lus10025131.g, Lus10009310.g,
Lus10011269.g, Lus10042337.g, Lus10007595.g, Lus10038910.g, Lus10023222.g, Lus10009553.g, Lus10029606.g, Lus10043106.g, Lus10002705.g, Lus10011963.g, Lus10009770.g, Lus10012062.g, Lus10009070.g, Lus10007290.g, Lus10023817.g, Lus10032068.g, Lus10011950.g, Lus10012183.g, Lus10042455.g, Lus10027131.g, Lus10002434.g, Lus10013827.g, Lus10037288.g, Lus10015854.g, Lus10042591.g,
Lus10016732.g, Lus10020020.g, Lus10035988.g, Lus10013751.g, Lus10025277.g, Lus10023018.g, Lus10014762.g, Lus10031761.g, Lus10035149.g, Lus10030463.g, Lus10016207.g, Lus10019678.g, Lus10003173.g, Lus10002063.g, Lus10000123.g, Lus10039203.g, Lus10037947.g, Lus10041250.g, Lus10012915.g, Lus10002160.g, Lus10009045.g, Lus10019329.g, Lus10016231.g, Lus10040542.g, Lus10024278.g,
Lus10040656.g, Lus10003249.g, Lus10037549.g, Lus10004538.g, Lus10034342.g, Lus10008321.g, Lus10008692.g, Lus10011763.g, Lus10012295.g, Lus10037671.g, Lus10002427.g, Lus10008364.g, Lus10034543.g, Lus10012589.g, Lus10014018.g, Lus10004733.g, Lus10023542.g, Lus10042520.g, Lus10025661.g, Lus10014918.g, Lus10031555.g, Lus10003948.g, Lus10029801.g, Lus10028801.g, Lus10023479.g,
Lus10022347.g, Lus10019479.g, Lus10030554.g, Lus10037048.g, Lus10033806.g, Lus10031331.g, Lus10042364.g, Lus10011920.g, Lus10042642.g, Lus10011912.g, Lus10014892.g, Lus10021193.g, Lus10015544.g, Lus10038517.g, Lus10027047.g, Lus10027283.g, Lus10032393.g, Lus10004957.g, Lus10006850.g, Lus10004367.g, Lus10012757.g, Lus10013108.g, Lus10011965.g, Lus10011415.g, Lus10024308.g

Regulon: Lus10019260.g targets
